Asic3
Organism: Rattus norvegicus (translated from human by orthology)
Evidence: text mining, prediction, high-throughput screens or automatic expansion of pathway diagrams; not curated as such by hand
Identifier: O35240
Protein name: Acid-sensing ion channel 3

Text-mined or predicted regulation:
- Transcription factors without a cited paper, each regulates transcription of Asic3: Ets1, Prdm14 [PAZAR, DoRothEA confidence D]; Six5 [ENCODE-proximal]